LPS core biosynthesis in Litorivita pollutaquae

Class: Bacterial outer membrane biogenesis. Proteins placed by automatic annotation (unreviewed entries).

Member: lipid IVA 3-deoxy-D-manno-octulosonic acid transferase (EC 2.4.99.12). Genes: DI396_09510 (A0A2V4N154), DI396_07755 (A0A2V4NNZ5)
  lipid IVA (E. coli) + CMP-3-deoxy-beta-D-manno-octulosonate = alpha-Kdo-(2->6)-lipid IVA (E. coli) + CMP + H(+) [RHEA:28066]
